One subsystem of AGORA2 Emergencia timonensis DSM 101844, a genome-scale metabolic model of Emergencia timonensis DSM 101844, version 2.01: 4 reactions and 3 genes.

- Dimethylallyl diphosphate + Isopentenyl diphosphate → Geranyl diphosphate + Diphosphate in the cytosol. Dimethylallyltranstransferase (EC 2.5.1.1), no gene assigned.
- Geranyl diphosphate + Isopentenyl diphosphate → Farnesyl diphosphate + Diphosphate in the cytosol. Geranyltranstransferase (EC 2.5.1.10), encoded by BN6539_RS18995.
- Farnesyl diphosphate + Isopentenyl diphosphate → Diphosphate + trans,trans,cis-Geranylgeranyl diphosphate in the cytosol. Farnesyltranstransferase (Trans, Trans, Cis-Geranylgeranyl Diphosphate-Generating) (EC 2.5.1.-), encoded by BN6539_RS20875.
- CoA + (R)-mevalonate + 2 NADP+ ⇌ 2 H+ + Hydroxymethylglutaryl-CoA + 2 NADPH in the cytosol. (R)-Mevalonate:NADP+ Oxidoreductase (Coa Acylating) (EC 1.1.1.34), encoded by BN6539_RS11595.

Subsystem: Cholesterol metabolism